Organism: Spirodela polyrhiza
Source: MapMan bin assignment (PLAZA 5.0)

Genes assigned to this bin (2):
- Spipo21G0013400
- Spipo21G0013300

MapMan bin: Protein biosynthesis > mRNA quality control > Exon Junction complex (EJC) > core components > component CASC3
Identifier: 17.3.1.1.4
Parent bin: Protein biosynthesis > mRNA quality control > Exon Junction complex (EJC) > core components
